Pathway: Pantothenate and CoA biosynthesis - Paraburkholderia xenovorans LB400
KEGG pathway bxb00770
Organism: Paraburkholderia xenovorans LB400 (Prokaryotes > Bacteria > Betaproteobacteria > Paraburkholderia)
The steps and any description are KEGG's general ones. This genome's genes are matched to them by orthology.
Class: Metabolism > Metabolism of cofactors and vitamins

Pantothenate biosynthesis, valine/L-aspartate => pantothenate (module M00119, complete in this genome)
1. L-Valine <=> 3-Methyl-2-oxobutanoic acid. L-Valine + 2-Oxoglutarate <=> 3-Methyl-2-oxobutanoic acid + L-Glutamate (R01214, EC 2.6.1.42). Catalysed by branched-chain amino acid aminotransferase: ilvE (DR64_2854), ilvE (DR64_5700).
2. 3-Methyl-2-oxobutanoic acid => 2-Dehydropantoate. 5,10-Methylenetetrahydrofolate + 3-Methyl-2-oxobutanoic acid + H2O <=> Tetrahydrofolate + 2-Dehydropantoate (R01226, EC 2.1.2.11). Catalysed by 3-methyl-2-oxobutanoate hydroxymethyltransferase: panB (DR64_1633).
3. 2-Dehydropantoate <=> (R)-Pantoate. (R)-Pantoate + NADP+ <=> 2-Dehydropantoate + NADPH + H+ (R02472, EC 1.1.1.169). Catalysed by 2-dehydropantoate 2-reductase: DR64_6539, DR64_6072, DR64_4590.
4. New starting compound: L-Aspartate => beta-Alanine. L-Aspartate <=> beta-Alanine + CO2 (R00489, EC 4.1.1.11). Catalysed by aspartate 1-decarboxylase: panD (DR64_1192).
5. (R)-Pantoate + beta-Alanine => Pantothenate. ATP + (R)-Pantoate + beta-Alanine <=> AMP + Diphosphate + Pantothenate (R02473, EC 6.3.2.1). Catalysed by pantoate--beta-alanine ligase: panC (DR64_1191).

Coenzyme A biosynthesis, pantothenate => CoA (module M00120, complete in this genome)
1. Pantothenate => D-4'-Phosphopantothenate. ATP + Pantothenate <=> ADP + D-4'-Phosphopantothenate (R03018, EC 2.7.1.33). Catalysed by type III pantothenate kinase: coaX (DR64_1904).
2. D-4'-Phosphopantothenate => (R)-4'-Phosphopantothenoyl-L-cysteine. CTP + D-4'-Phosphopantothenate + L-Cysteine <=> CMP + Diphosphate + (R)-4'-Phosphopantothenoyl-L-cysteine (R04231, EC 6.3.2.5). Catalysed by phosphopantothenoylcysteine decarboxylase / phosphopantothenate---cysteine ligase: coaBC (DR64_2970).
3. (R)-4'-Phosphopantothenoyl-L-cysteine => Pantetheine 4'-phosphate. (R)-4'-Phosphopantothenoyl-L-cysteine <=> Pantetheine 4'-phosphate + CO2 (R03269, EC 4.1.1.36). Catalysed by phosphopantothenoylcysteine decarboxylase / phosphopantothenate---cysteine ligase: coaBC.
4. Pantetheine 4'-phosphate <=> Dephospho-CoA. ATP + Pantetheine 4'-phosphate <=> Diphosphate + Dephospho-CoA (R03035, EC 2.7.7.3). Catalysed by pantetheine-phosphate adenylyltransferase: coaD (DR64_1815).
5. Dephospho-CoA => CoA. ATP + Dephospho-CoA <=> ADP + CoA (R00130, EC 2.7.1.24). Catalysed by dephospho-CoA kinase: coaE (DR64_2677).

Pyrimidine degradation, uracil => beta-alanine, thymine => 3-aminoisobutanoate (module M00046, complete in this genome)
1. Uracil <=> 5,6-Dihydrouracil. 5,6-Dihydrouracil + NAD+ <=> Uracil + NADH + H+ (R00977, EC 1.3.1.1). Catalysed by dihydropyrimidine dehydrogenase (NAD+) subunit PreT: DR64_3592; dihydropyrimidine dehydrogenase (NAD+) subunit PreA: DR64_3593.
2. 5,6-Dihydrouracil => 3-Ureidopropionate. 5,6-Dihydrouracil + H2O <=> 3-Ureidopropionate (R02269, EC 3.5.2.2). Catalysed by dihydropyrimidinase: hydA (DR64_3596), hydA (DR64_7686).
3. 3-Ureidopropionate => beta-Alanine. 3-Ureidopropionate + H2O <=> beta-Alanine + CO2 + Ammonia (R00905, EC 3.5.1.6). Catalysed by beta-ureidopropionase / N-carbamoyl-L-amino-acid hydrolase: DR64_4888, DR64_3591, DR64_5884.
4. New starting compound: Thymine => (R)-5,6-Dihydrothymine. (R)-5,6-Dihydrothymine + NAD+ <=> Thymine + NADH + H+ (R11026, EC 1.3.1.1). Catalysed by dihydropyrimidine dehydrogenase (NAD+) subunit PreT: DR64_3592; dihydropyrimidine dehydrogenase (NAD+) subunit PreA: DR64_3593.
5. (R)-5,6-Dihydrothymine => (R)-3-Ureidoisobutyrate. (R)-5,6-Dihydrothymine + H2O <=> (R)-3-Ureidoisobutyrate (R03055, EC 3.5.2.2). Catalysed by dihydropyrimidinase: hydA.
6. (R)-3-Ureidoisobutyrate => (R)-3-Amino-2-methylpropanoate. (R)-3-Ureidoisobutyrate + H2O <=> (R)-3-Amino-2-methylpropanoate + CO2 + Ammonia (R04666, EC 3.5.1.6). Catalysed by beta-ureidopropionase / N-carbamoyl-L-amino-acid hydrolase: DR64_4888, DR64_3591, DR64_5884.

Further reactions
* 3-Aminopropanal => beta-Alanine. 3-Aminopropanal + NAD+ + H2O <=> beta-Alanine + NADH + H+ (R00904, EC 1.2.1.3). Catalysed by aldehyde dehydrogenase (NAD+): DR64_6296, DR64_4591, DR64_1101, DR64_1296, DR64_6799, DR64_6705, DR64_5051, DR64_8539, DR64_7727, DR64_4103, DR64_4478.
* CoA + Apo-[acyl-carrier protein] => Acyl-carrier protein + Adenosine 3',5'-bisphosphate. CoA + Apo-[acyl-carrier protein] <=> Adenosine 3',5'-bisphosphate + Acyl-carrier protein (R01625, EC 2.7.8.7, 2.7.8.-). Catalysed by holo-[acyl-carrier protein] synthase: acpS (DR64_3252); 4'-phosphopantetheinyl transferase: DR64_5767.
* Pyruvate => (S)-2-Acetolactate. (S)-2-Acetolactate + CO2 <=> 2 Pyruvate (R00226, EC 2.2.1.6). Catalysed by acetolactate synthase I/II/III large subunit: DR64_6434, DR64_998, DR64_2230, DR64_5527, ilvB (DR64_933), DR64_8139, DR64_7781, DR64_8641, DR64_8686; acetolactate synthase I/III small subunit: ilvN (DR64_932).
* (S)-2-Acetolactate => (R)-2,3-Dihydroxy-3-methylbutanoate. (R)-2,3-Dihydroxy-3-methylbutanoate + NADP+ <=> (S)-2-Acetolactate + NADPH + H+ (R04439, EC 1.1.1.86). Catalysed by ketol-acid reductoisomerase: ilvC (DR64_931).
* (R)-2,3-Dihydroxy-3-methylbutanoate => 3-Methyl-2-oxobutanoic acid. (R)-2,3-Dihydroxy-3-methylbutanoate <=> 3-Methyl-2-oxobutanoic acid + H2O (R04441, EC 4.2.1.9). Catalysed by dihydroxy-acid dehydratase: ilvD (DR64_1327), DR64_6832, ilvD (DR64_4995), DR64_7549.
* Pantetheine => Pantetheine 4'-phosphate. ATP + Pantetheine <=> ADP + Pantetheine 4'-phosphate (R02971, EC 2.7.1.33). Catalysed by type III pantothenate kinase: coaX.
* N-((R)-Pantothenoyl)-L-cysteine => (R)-4'-Phosphopantothenoyl-L-cysteine. ATP + N-((R)-Pantothenoyl)-L-cysteine <=> ADP + (R)-4'-Phosphopantothenoyl-L-cysteine (R04391, EC 2.7.1.33). Catalysed by type III pantothenate kinase: coaX.

Compounds on the reference map, across all species
CoA; Pyruvate; L-Aspartate; Adenosine 3',5'-bisphosphate; L-Cysteine; beta-Alanine; Uracil; 3-Methyl-2-oxobutanoic acid; L-Valine; Acyl-carrier protein; 5,6-Dihydrouracil; (R)-Pantoate; Spermine; Pantetheine; Pantothenate; Dephospho-CoA; 2-Dehydropantoate; (R)-4-Dehydropantoate; (R)-3,3-Dimethylmalate; Pantetheine 4'-phosphate; 3-Ureidopropionate; D-4'-Phosphopantothenate; Apo-[acyl-carrier protein]; N-((R)-Pantothenoyl)-L-cysteine; (R)-2,3-Dihydroxy-3-methylbutanoate; (R)-4'-Phosphopantothenoyl-L-cysteine; 3-Aminopropanal; Pantothenol; (S)-2-Acetolactate; (R)-4-Phosphopantoate

Modules complete in this genome
* Valine/isoleucine biosynthesis, pyruvate => valine / 2-oxobutanoate => isoleucine (M00019)
* Pyrimidine degradation, uracil => beta-alanine, thymine => 3-aminoisobutanoate (M00046)
* Pantothenate biosynthesis, valine/L-aspartate => pantothenate (M00119)
* Coenzyme A biosynthesis, pantothenate => CoA (M00120)

Related pathways
* Glycolysis / Gluconeogenesis; Pyrimidine metabolism; Alanine, aspartate and glutamate metabolism; Cysteine and methionine metabolism; Arginine and proline metabolism; beta-Alanine metabolism; Propanoate metabolism
